One subsystem of cokagem C.okamuranus carotenoid curated, a genome-scale metabolic model of Cladosiphon okamuranus: 4 reactions and 20 genes.

- ADP + a reduced thioredoxin → dADP + an oxidized thioredoxin + H2O in the cytosol. ADP reductase, encoded by (g16083.t1) or (g11272.t1) or (g3870.t1) or (g16942.t1) or (g3959.t1) or (g16067.t1) or (g3960.t1) or (g16066.t1).
- dADP + ATP → dATP + ADP in the cytosol. dADP kinase, encoded by (g8846.t1) or (g5829.t2) or (g5829.t1) or (g3959.t1) or (g16067.t1) or (g16942.t1) or (g11360.t1) or (g4257.t1) or (g7983.t1) or (g5721.t1) or (g15717.t1) or (g12066.t1) or (g9126.t1) or (g15513.t1) or (g8993.t1).
- ATP + formate + H+ → CO2 + dATP + H2O in the cytosol. RXN0-745, encoded by g16083.t1.
- ADP + a reduced NrdH glutaredoxin-like protein → dADP + an oxidized NrdH glutaredoxin-like protein + H2O in the cytosol. ribonucleoside-diphosphate reductase activity, thioredoxin disulfide as acceptor, encoded by (g16083.t1) or (g11272.t1) or (g3870.t1) or (g16942.t1) or (g3959.t1) or (g16067.t1) or (g3960.t1) or (g16066.t1).

Subsystem: adenosine deoxyribonucleotides de novo biosynthesis II